EMBL GEMs Streptomyces xiamenensis 318: Anaplerotic Reactions
Organism: Streptomyces xiamenensis 318
8 reactions and 8 genes.
The model file names no subsystems; reactions are grouped by the subsystem or pathway that their identifiers have in BiGG, VMH, KEGG or MetaCyc, so a group may be only a fragment of its pathway.

- Isocitrate -> Glyoxylate + Succinate in the cytosol. Isocitrate lyase (EC 4.1.3.1), encoded by aceA [WP_046725200_1].
- Acetyl-CoA + Glyoxylate + H2O -> CoA + H+ + L-Malate in the cytosol. Malate synthase (EC 2.3.3.9), encoded by aceB [WP_046725042_1].
- L-Malate + NAD+ -> CO2 + NADH + Pyruvate in the cytosol. Malic enzyme (NAD) (EC 1.1.1.39), encoded by SXIM_RS19850 [WP_030733413_1].
- L-Malate + NADP+ -> CO2 + NADPH + Pyruvate in the cytosol. Malic enzyme (NADP) (EC 1.1.1.40), encoded by SXIM_RS19850 [WP_030733413_1] or SXIM_RS19175 [WP_030736988_1].
- H2O + Diphosphate -> H+ + 2 Phosphate in the cytosol. Inorganic diphosphatase (EC 3.6.1.1), encoded by SXIM_RS11145 [WP_030734880_1] or SXIM_RS11420 [WP_030735028_1].
- H2O + Inorganic triphosphate -> H+ + Phosphate + Diphosphate in the cytosol. Inorganic triphosphatase (EC 3.6.1.25), encoded by SXIM_RS11145 [WP_030734880_1].
- CO2 + H2O + Phosphoenolpyruvate -> H+ + Oxaloacetate + Phosphate in the cytosol. Phosphoenolpyruvate carboxylase (EC 4.1.1.31), encoded by ppc [WP_046723625_1].
- ATP + Oxaloacetate -> ADP + CO2 + Phosphoenolpyruvate in the cytosol. Phosphoenolpyruvate carboxykinase (EC 4.1.1.49), encoded by SXIM_RS17945 [WP_046724674_1].

Genes: aceA, aceB, SXIM_RS19850, SXIM_RS19175, SXIM_RS11145, SXIM_RS11420, ppc, SXIM_RS17945